External stimuli response > temperature > cold response
Medicago truncatula, MapMan bin assignment (PLAZA 5.0)

Identifier: 26.4.3
Parent bin: External stimuli response > temperature
Child terms with annotated genes: External stimuli response > temperature > cold response > cold sensor (COLD1) (1); External stimuli response > temperature > cold response > cold-responsive protein kinase (CRPK) (4); External stimuli response > temperature > cold response > ICE-CBF cold acclimation transcriptional cascade (15)

External stimuli response > temperature > cold response > cold sensor (COLD1) (1):
Medtr5g005440

External stimuli response > temperature > cold response > cold-responsive protein kinase (CRPK) (4):
Medtr2g064930 Medtr2g064940 Medtr8g461260 Medtr8g463990

External stimuli response > temperature > cold response > ICE-CBF cold acclimation transcriptional cascade (15):
- Medtr1g101600
- Medtr2g081040
- Medtr3g030700
- Medtr3g104100
- Medtr3g498695
- Medtr6g465420
- Medtr6g465430
- Medtr6g465450
- Medtr6g465460
- Medtr6g465510
- Medtr6g465530
- Medtr6g465690
- Medtr6g466000
- Medtr6g466130
- Medtr7g083900
